L-tryptophan degradation via kynurenine pathway in Micromonospora inyonensis

Class: Amino-acid degradation. Proteins placed by automatic annotation (unreviewed entries).

Sub-pathway: L-kynurenine from L-tryptophan
Step 1 of 2: tryptophan 2,3-dioxygenase (EC 1.13.11.11). Genes: kynA (GA0074694_3177, A0A1C6RXE0)
  L-tryptophan + O2 = N-formyl-L-kynurenine [RHEA:24536]
